# Glycerophospholipid metabolism - Nostoc sp. CENA543
KEGG pathway noe00564
Organism: Nostoc sp. CENA543 (Prokaryotes > Bacteria > Cyanobacteriota > Nostoc)
Derived from the reference map by orthology, which does not show that the pathway is active here.
Class: Metabolism > Lipid metabolism

Reactions:
Phosphatidate => CDP-diacylglycerol. CTP + Phosphatidate <=> Diphosphate + CDP-diacylglycerol (R01799, EC 2.7.7.41). Catalysed by phosphatidate cytidylyltransferase: CLI64_26210.
1,2-Diacyl-sn-glycerol => Phosphatidate. ATP + 1,2-Diacyl-sn-glycerol <=> ADP + Phosphatidate (R02240, EC 2.7.1.107). Catalysed by diacylglycerol kinase (ATP): CLI64_21750.
sn-Glycero-3-phosphocholine => sn-Glycerol 3-phosphate + Choline. sn-Glycero-3-phosphocholine + H2O <=> Choline + sn-Glycerol 3-phosphate (R01030, EC 3.1.4.46). Catalysed by glycerophosphoryl diester phosphodiesterase: CLI64_18150.
sn-Glycerol 3-phosphate <=> Glycerone phosphate. sn-Glycerol 3-phosphate + NAD+ <=> Glycerone phosphate + NADH + H+ (R00842, EC 1.1.1.94). Catalysed by glycerol-3-phosphate dehydrogenase (NAD(P)+): CLI64_15425.
1-Acyl-sn-glycerol 3-phosphate => Phosphatidate. Phosphatidate + CoA <=> 1-Acyl-sn-glycerol 3-phosphate + Acyl-CoA (R02241, EC 2.3.1.51). Catalysed by 1-acyl-sn-glycerol-3-phosphate acyltransferase: CLI64_21380.
sn-Glycerol 3-phosphate <=> Glycerone phosphate. sn-Glycerol 3-phosphate + NADP+ <=> Glycerone phosphate + NADPH + H+ (R00844, EC 1.1.1.94). Catalysed by glycerol-3-phosphate dehydrogenase (NAD(P)+): CLI64_15425.
sn-Glycerol 3-phosphate => 1-Acyl-sn-glycerol 3-phosphate. Acyl phosphate + sn-Glycerol 3-phosphate <=> 1-Acyl-sn-glycerol 3-phosphate + Orthophosphate (R12241, EC 2.3.1.275). Catalysed by acyl phosphate:glycerol-3-phosphate acyltransferase: plsY (CLI64_24940).
sn-Glycero-3-phosphoethanolamine => Ethanolamine + sn-Glycerol 3-phosphate. sn-Glycero-3-phosphoethanolamine + H2O <=> Ethanolamine + sn-Glycerol 3-phosphate (R01470, EC 3.1.4.46). Catalysed by glycerophosphoryl diester phosphodiesterase: CLI64_18150.
CDP-diacylglycerol => Phosphatidylglycerophosphate. CDP-diacylglycerol + sn-Glycerol 3-phosphate <=> CMP + Phosphatidylglycerophosphate (R01801, EC 2.7.8.5). Catalysed by CDP-diacylglycerol---glycerol-3-phosphate 3-phosphatidyltransferase: pgsA (CLI64_19950).
